Organism: Zea mays
Source: MapMan bin assignment (MapMan store resource 537)

Genes assigned to this bin (6):
- Zm00001d043915
- LOC103651374 (homeobox-DDT domain protein RLT2)
- LOC103636162 (homeobox-DDT domain protein RLT2)
- LOC103641705 (homeobox-DDT domain protein RLT2)
- LOC103635335 (Putative homeodomain-like transcription factor superfamily protein)
- LOC103630726 (Putative homeodomain-like transcription factor superfamily protein)

MapMan bin: Chromatin organisation > nucleosome remodeling > ISWI chromatin remodeling complexes > ISWI-CRA complex > component RINGLET/RLT
Identifier: 12.4.2.3.1
Parent bin: Chromatin organisation > nucleosome remodeling > ISWI chromatin remodeling complexes > ISWI-CRA complex
